MapMan bin: RNA biosynthesis > RNA polymerase I-dependent transcription > transcription initiation factor (BRP1)
Species: Zea mays
Database: MapMan bin assignment (MapMan store resource 537)
Identifier: 15.2.2
Parent bin: RNA biosynthesis > RNA polymerase I-dependent transcription

Genes assigned to this bin (1):
- LOC542022 (uncharacterized LOC542022)
